One subsystem of Gut microbiome atlas model msp_0606, a genome-scale metabolic model of unclassified Ruminococcus (metagenomic species pangenome msp_0606): 8 reactions.
The model file names no subsystems; reactions are grouped by the subsystem or pathway that their identifiers have in BiGG, VMH, KEGG or MetaCyc, so a group may be only a fragment of its pathway.

- UTP + Glucose-1-phosphate <=> PPi + UDP-glucose in the cytosol. UTP:alpha-D-glucose-1-phosphate uridylyltransferase (EC 2.7.7.9), no gene assigned.
- Xylose <=> D-Lyxulose in the cytosol. D-Xylose ketol-isomerase (EC 5.3.1.5), no gene assigned.
- ATP + D-Lyxulose => ADP + D-Xylulose5-phosphate in the cytosol. ATP:D-xylulose 5-phosphotransferase (EC 2.7.1.17), no gene assigned.
- L-ribulose-5-phosphate <=> D-Xylulose5-phosphate in the cytosol. L-ribulose-5-phosphate 4-epimerase (EC 5.1.3.4), no gene assigned.
- ATP + D-Ribulose => ADP + D-Ribulose5-phosphate in the cytosol. ATP:D-ribulose 5-phosphotransferase (EC 2.7.1.16, 2.7.1.47), no gene assigned.
- ATP + L-Ribulose => ADP + L-ribulose-5-phosphate in the cytosol. ATP:L-ribulose 5-phosphotransferase (EC 2.7.1.16), no gene assigned.
- D-Mannonate => H2O + 2-keto-3-deoxygluconate in the cytosol. D-mannonate hydro-lyase (EC 4.2.1.8), no gene assigned.
- H2O + Glucuronide => Alcohol + Glucuronate in the cytosol. beta-D-Glucuronoside glucuronosohydrolase (EC 3.2.1.31), no gene assigned.

Subsystem: Pentose and glucuronate interconversions